16S rRNA modification in Desulfolithobacter dissulfuricans GF1

Genome GCF_025998535.1 (Thermodesulfobacteriota); 11 of 16 orthologous groups present.

- RsmA, 16S rRNA A1518 and A1519 N6-dimethyltransferase RsmA/KsgA/DIM1 (COG0030; EC 2.1.1.182): GF1_RS08500 (WP_267926107.1, 297 aa)
  adenosine(1518)/adenosine(1519) in 16S rRNA + 4 S-adenosyl-L-methionine = N(6)-dimethyladenosine(1518)/N(6)-dimethyladenosine(1519) in 16S rRNA + 4 S-adenosyl-L-homocysteine + 4 H(+)
- RsmB, 16S rRNA C967 or C1407 C5-methylase, RsmB/RsmF family (COG0144; EC 2.1.1.176): GF1_RS15975 (WP_267927549.1, 452 aa)
  cytidine(967) in 16S rRNA + S-adenosyl-L-methionine = 5-methylcytidine(967) in 16S rRNA + S-adenosyl-L-homocysteine + H(+)
- RsmD, 16S rRNA G966 N2-methylase RsmD (COG0742; EC 2.1.1.171): GF1_RS09945 (WP_267926390.1, 196 aa)
  guanosine(966) in 16S rRNA + S-adenosyl-L-methionine = N(2)-methylguanosine(966) in 16S rRNA + S-adenosyl-L-homocysteine + H(+)
- RsmE, 16S rRNA U1498 N3-methylase RsmE (COG1385; EC 2.1.1.193): GF1_RS06345 (WP_267928784.1, 264 aa), GF1_RS14640 (WP_267927296.1, 46 aa), GF1_RS14645 (WP_267927297.1, 194 aa)
  uridine(1498) in 16S rRNA + S-adenosyl-L-methionine = N(3)-methyluridine(1498) in 16S rRNA + S-adenosyl-L-homocysteine + H(+)
- RsmG, 16S rRNA G527 N7-methylase RsmG (COG0357; EC 2.1.1.170): GF1_RS02490 (WP_267928051.1, 222 aa)
  guanosine(527) in 16S rRNA + S-adenosyl-L-methionine = N(7)-methylguanosine(527) in 16S rRNA + S-adenosyl-L-homocysteine
- RmsH, 16S rRNA C1402 N4-methylase RsmH (COG0275; EC 2.1.1.199): GF1_RS10225 (WP_267926451.1, 303 aa)
  cytidine(1402) in 16S rRNA + S-adenosyl-L-methionine = N(4)-methylcytidine(1402) in 16S rRNA + S-adenosyl-L-homocysteine + H(+)
- RsmI, 16S rRNA C1402 (ribose-2'-O) methylase RsmI (COG0313; EC 2.1.1.198): GF1_RS05735 (WP_267928679.1, 285 aa)
  cytidine(1402) in 16S rRNA + S-adenosyl-L-methionine = 2'-O-methylcytidine(1402) in 16S rRNA + S-adenosyl-L-homocysteine + H(+)
- RimM, 16S rRNA maturation factor RimM (COG0806): GF1_RS07795 (WP_267929063.1, 175 aa)
- RsuA, 16S rRNA U516 or 23S rRNA U2605 pseudouridylate synthase RsuA (COG1187; EC 5.4.99.19): GF1_RS12695 (WP_267926919.1, 248 aa)
  uridine(516) in 16S rRNA = pseudouridine(516) in 16S rRNA
- YbeY, 16S rRNA maturation RNase YbeY (COG0319): GF1_RS05865 (WP_267928705.1, 394 aa)
- RlmE, 16S rRNA U1369 methylase RlmE/FtsJ (COG0293): GF1_RS10260 (WP_267926458.1, 211 aa)
Not found in this genome: RsmC (COG2813), IMP4 (COG2136), Nop10 (COG2260), Tsr3 (COG2042), GAR1 (COG3277)
